Peptide metabolism in Corynebacteriumruchotii NCTC10254
Subsystem of AGORA2 Corynebacteriumruchotii NCTC10254, a genome-scale metabolic model of Corynebacteriumruchotii NCTC10254, version 2.01. It holds 18 reactions and 6 genes.
Reactions are grouped by the subsystem they have in other AGORA2 strains.

- L-alanyl-L-aspartate + H2O <-> L-alanine + L-aspartate in the cytoplasm. Hydrolysis of L-alanyl-L-aspartate (EC 3.4.11.23), encoded by DR045_RS01910 or DR045_RS09500 or DR045_RS04770 or DR045_RS08615 or DR045_RS00095 or DR045_RS12325.
- L-alanyl-L-glutamine + H2O <-> L-alanine + L-glutamine in the cytoplasm. Hydrolysis of L-alanyl-L-glutamine (EC 3.4.11.23), encoded by DR045_RS01910 or DR045_RS09500 or DR045_RS04770 or DR045_RS08615 or DR045_RS00095 or DR045_RS12325.
- L-alanyl-L-glutamate + H2O <-> L-alanine + L-glutamate in the cytoplasm. Hydrolysis of L-alanyl-L-glutamate (EC 3.4.11.23), encoded by DR045_RS09500 or DR045_RS01910 or DR045_RS04770 or DR045_RS08615 or DR045_RS12325 or DR045_RS00095.
- L-alanylglycine + H2O <-> L-alanine + Glycine in the cytoplasm. Hydrolysis of L-alanylglycine (EC 3.4.11.23), encoded by DR045_RS01910 or DR045_RS09500 or DR045_RS04770 or DR045_RS08615 or DR045_RS00095 or DR045_RS12325.
- L-alanyl-L-histidine + H2O <-> L-alanine + L-histidine in the cytoplasm. Hydrolysis of L-alanyl-L-histidine (EC 3.4.11.23), encoded by DR045_RS09500 or DR045_RS01910 or DR045_RS04770 or DR045_RS08615 or DR045_RS12325 or DR045_RS00095.
- L-alanyl-L-leucine + H2O <-> L-alanine + L-leucine in the cytoplasm. Hydrolysis of L-alanyl-L-leucine (EC 3.4.11.23), encoded by DR045_RS09500 or DR045_RS01910 or DR045_RS04770 or DR045_RS08615 or DR045_RS12325 or DR045_RS00095.
- L-alanyl-L-threonine + H2O <-> L-alanine + L-threonine in the cytoplasm. Hydrolysis of L-alanyl-L-threonine (EC 3.4.11.23), encoded by DR045_RS09500 or DR045_RS01910 or DR045_RS04770 or DR045_RS08615 or DR045_RS12325 or DR045_RS00095.
- H2O + L-methionyl-L-alanine <-> L-alanine + L-methionine in the cytoplasm. Hydrolysis of L-methionyl-L-alanine (EC 3.4.11.23), encoded by DR045_RS01910 or DR045_RS09500 or DR045_RS04770 or DR045_RS08615 or DR045_RS00095 or DR045_RS12325.
- Glycyl-L-methionine + H2O <-> Glycine + L-methionine in the cytoplasm. Hydrolysis of Glycyl-L-methionine (EC 3.4.11.23), encoded by DR045_RS01910 or DR045_RS09500 or DR045_RS04770 or DR045_RS08615 or DR045_RS12325 or DR045_RS00095.
- Glycyl-L-asparagine + H2O <-> L-asparagine + Glycine in the cytoplasm. Hydrolysis of Glycyl-L-asparagine (EC 3.4.11.23), encoded by DR045_RS01910 or DR045_RS09500 or DR045_RS04770 or DR045_RS08615 or DR045_RS12325 or DR045_RS00095.
- Glycyl-L-aspartate + H2O <-> L-aspartate + Glycine in the cytoplasm. Hydrolysis of Glycyl-L-aspartate (EC 3.4.11.23), encoded by DR045_RS01910 or DR045_RS09500 or DR045_RS04770 or DR045_RS08615 or DR045_RS12325 or DR045_RS00095.
- Glycyl-L-glutamine + H2O <-> L-glutamine + Glycine in the cytoplasm. Hydrolysis of Glycyl-L-glutamine (EC 3.4.11.23), encoded by DR045_RS09500 or DR045_RS01910 or DR045_RS04770 or DR045_RS08615 or DR045_RS00095 or DR045_RS12325.
- Glycyl-L-glutamate + H2O <-> L-glutamate + Glycine in the cytoplasm. Hydrolysis of Glycyl-L-glutamate (EC 3.4.11.23), encoded by DR045_RS01910 or DR045_RS09500 or DR045_RS04770 or DR045_RS08615 or DR045_RS12325 or DR045_RS00095.
- Glycylleucine + H2O <-> Glycine + L-leucine in the cytoplasm. Hydrolysis of Glycylleucine (EC 3.4.11.2), encoded by DR045_RS09500 or DR045_RS01910 or DR045_RS04770 or DR045_RS08615 or DR045_RS12325 or DR045_RS00095.
- Glycylphenylalanine + H2O <-> Glycine + L-phenylalanine in the cytoplasm. Hydrolysis of Glycylphenylalanine (EC 3.4.11.2), encoded by DR045_RS09500 or DR045_RS01910 or DR045_RS04770 or DR045_RS08615 or DR045_RS12325 or DR045_RS00095.
- Glycylproline + H2O <-> Glycine + L-proline in the cytoplasm. Hydrolysis of Prolylglycine (EC 3.4.13.18), encoded by DR045_RS09500 or DR045_RS01910 or DR045_RS04770 or DR045_RS08615 or DR045_RS12325 or DR045_RS00095.
- Glycyl-L-tyrosine + H2O <-> Glycine + L-tyrosine in the cytoplasm. Hydrolysis of Glycyl-L-tyrosine (EC 3.4.11.23), encoded by DR045_RS09500 or DR045_RS01910 or DR045_RS04770 or DR045_RS08615 or DR045_RS12325 or DR045_RS00095.
- Gly-Cys + H2O -> L-cysteine + Glycine in the cytoplasm. Gly-Cys aminopeptidase, encoded by DR045_RS09500 or DR045_RS01910 or DR045_RS04770 or DR045_RS08615 or DR045_RS00095 or DR045_RS12325.

Genes: DR045_RS01910, DR045_RS09500, DR045_RS04770, DR045_RS08615, DR045_RS00095, DR045_RS12325